D-ribose degradation in Streptomyces morookaense

Class: Carbohydrate metabolism. Proteins placed by automatic annotation (unreviewed entries).

Sub-pathway: D-ribose 5-phosphate from beta-D-ribopyranose
Step 2 of 2: ribokinase (EC 2.7.1.15). Genes: rbsK (HG542_05060, A0A7Y7E5P4)
  D-ribose + ATP = D-ribose 5-phosphate + ADP + H(+) [RHEA:13697]
